# Alanine, aspartate and glutamate metabolism - Haloferax gibbonsii
KEGG pathway hgi00250
Organism: Haloferax gibbonsii (Prokaryotes > Archaea > Methanobacteriota > Haloferax)
Derived from the reference map by orthology, which does not show that the pathway is active here.
Only part of this genome's gene assignments is listed here.
Class: Metabolism > Amino acid metabolism

GABA (gamma-Aminobutyrate) shunt (module M00027, partly present)
Step 1: L-Glutamate => 4-Aminobutanoate. Reaction R00261.
Step 2: 4-Aminobutanoate <=> Succinate semialdehyde. 4-Aminobutanoate + 2-Oxoglutarate <=> Succinate semialdehyde + L-Glutamate (R01648, EC 2.6.1.19). Catalysed by 4-aminobutyrate aminotransferase: ABY42_10330, ABY42_14265, ABY42_16880; 4-aminobutyrate aminotransferase / (S)-3-amino-2-methylpropionate transaminase / 5-aminovalerate transaminase: ABY42_15805.
Step 3: Succinate semialdehyde => Succinate. Succinate semialdehyde + NAD+ + H2O <=> Succinate + NADH + H+ (R00713, EC 1.2.1.16). Catalysed by succinate-semialdehyde dehydrogenase / glutarate-semialdehyde dehydrogenase: ABY42_15800. Alternatively: Succinate semialdehyde + NADP+ + H2O <=> Succinate + NADPH + H+ (R00714, EC 1.2.1.16, 1.2.1.79). Catalysed by succinate-semialdehyde dehydrogenase / glutarate-semialdehyde dehydrogenase: ABY42_15800.

Further reactions
* L-Glutamate <=> Ammonia + 2-Oxoglutarate. L-Glutamate + NAD+ + H2O <=> 2-Oxoglutarate + Ammonia + NADH + H+ (R00243, EC 1.4.1.3). Catalysed by glutamate dehydrogenase (NAD(P)+): ABY42_07065, ABY42_07075, ABY42_16905.
* L-Glutamate <=> Ammonia + 2-Oxoglutarate. L-Glutamate + NADP+ + H2O <=> 2-Oxoglutarate + Ammonia + NADPH + H+ (R00248, EC 1.4.1.3). Catalysed by glutamate dehydrogenase (NAD(P)+): ABY42_07065, ABY42_07075, ABY42_16905.
* L-Glutamate => L-Glutamine. ATP + L-Glutamate + Ammonia <=> ADP + Orthophosphate + L-Glutamine (R00253, EC 6.3.1.2). Catalysed by glutamine synthetase: ABY42_01165.
* L-Glutamine => Ammonia + L-Glutamate. L-Glutamine + H2O <=> L-Glutamate + Ammonia (R00256, EC 3.5.1.2, 6.3.5.5). Catalysed by carbamoyl-phosphate synthase large subunit: ABY42_11770; carbamoyl-phosphate synthase small subunit: ABY42_12555; phosphoribosylformylglycinamidine synthase subunit PurQ / glutaminase: ABY42_10955.
* L-Glutamine => Carbamoyl phosphate. 2 ATP + L-Glutamine + HCO3- + H2O <=> 2 ADP + Orthophosphate + L-Glutamate + Carbamoyl phosphate (R00575, EC 6.3.5.5). Catalysed by carbamoyl-phosphate synthase large subunit: ABY42_11770; carbamoyl-phosphate synthase small subunit: ABY42_12555.
* 2-Oxoglutaramate => 2-Oxoglutarate. 2-Oxoglutaramate + H2O <=> 2-Oxoglutarate + Ammonia (R00269, EC 3.5.1.3). Catalysed by omega-amidase: ABY42_04935.
* L-Glutamine => D-Glucosamine 6-phosphate. L-Glutamine + D-Fructose 6-phosphate <=> L-Glutamate + D-Glucosamine 6-phosphate (R00768, EC 2.6.1.16). Catalysed by glutamine---fructose-6-phosphate transaminase (isomerizing): ABY42_17080, ABY42_17775.
* L-Glutamine => 5-Phosphoribosylamine. 5-Phosphoribosylamine + Diphosphate + L-Glutamate <=> L-Glutamine + 5-Phospho-alpha-D-ribose 1-diphosphate + H2O (R01072, EC 2.4.2.14). Catalysed by amidophosphoribosyltransferase: ABY42_13635.
* Pyruvate => L-Alanine. L-Alanine + NAD+ + H2O <=> Pyruvate + Ammonia + NADH + H+ (R00396, EC 1.4.1.1). Catalysed by alanine dehydrogenase: ABY42_02090, ABY42_14705.
* L-Alanine => Pyruvate. L-Alanine + Glyoxylate <=> Pyruvate + Glycine (R00369, EC 2.6.1.44). Catalysed by alanine-glyoxylate transaminase / serine-glyoxylate transaminase / serine-pyruvate transaminase: ABY42_13390.
* 2-Oxosuccinamate => Oxaloacetate. 2-Oxosuccinamate + H2O <=> Oxaloacetate + Ammonia (R00348, EC 3.5.1.3). Catalysed by omega-amidase: ABY42_04935.
* L-Aspartate <=> Oxaloacetate. L-Aspartate + 2-Oxoglutarate <=> Oxaloacetate + L-Glutamate (R00355, EC 2.6.1.1). Catalysed by aspartate aminotransferase: ABY42_04685, ABY42_07815.
* L-Aspartate => Oxaloacetate. L-Aspartate + H2O + Oxygen <=> Oxaloacetate + Ammonia + Hydrogen peroxide (R00357, EC 1.4.3.16). Catalysed by L-aspartate oxidase: ABY42_12935.
* L-Asparagine => L-Aspartate. L-Asparagine + H2O <=> L-Aspartate + Ammonia (R00485, EC 3.5.1.1). Catalysed by L-asparaginase: ABY42_16385; L-asparaginase / beta-aspartyl-peptidase: ABY42_12985.
* L-Aspartate <=> L-Asparagine. ATP + L-Aspartate + L-Glutamine + H2O <=> AMP + Diphosphate + L-Asparagine + L-Glutamate (R00578, EC 6.3.5.4). Catalysed by asparagine synthase (glutamine-hydrolysing): ABY42_05080, ABY42_18150.
* L-Aspartate => N6-(1,2-Dicarboxyethyl)-AMP. GTP + IMP + L-Aspartate <=> GDP + Orthophosphate + N6-(1,2-Dicarboxyethyl)-AMP (R01135, EC 6.3.4.4). Catalysed by adenylosuccinate synthase: ABY42_05520.
* N6-(1,2-Dicarboxyethyl)-AMP => Fumarate. N6-(1,2-Dicarboxyethyl)-AMP <=> Fumarate + AMP (R01083, EC 4.3.2.2). Catalysed by adenylosuccinate lyase: ABY42_05280.
* L-Aspartate => N-Carbamoyl-L-aspartate. Carbamoyl phosphate + L-Aspartate <=> Orthophosphate + N-Carbamoyl-L-aspartate (R01397, EC 2.1.3.2). Catalysed by aspartate carbamoyltransferase catalytic subunit: ABY42_07080; aspartate carbamoyltransferase regulatory subunit: ABY42_07085.
* L-Aspartate => N-(L-Arginino)succinate. ATP + L-Citrulline + L-Aspartate <=> AMP + Diphosphate + N-(L-Arginino)succinate (R01954, EC 6.3.4.5). Catalysed by argininosuccinate synthase: ABY42_00235.
* N-(L-Arginino)succinate => Fumarate. N-(L-Arginino)succinate <=> Fumarate + L-Arginine (R01086, EC 4.3.2.1). Catalysed by argininosuccinate lyase: ABY42_00230.
